Phytohormone action > signalling peptides > NCRP (non-cysteine-rich-peptide) category > CEP-peptide activity > CEP-precursor polypeptide
Zea mays, MapMan bin assignment (PLAZA 5.0)

Identifier: 11.10.1.3.1
Parent bin: Phytohormone action > signalling peptides > NCRP (non-cysteine-rich-peptide) category > CEP-peptide activity

Genes assigned to this bin (3):
- LOC100278083 (uncharacterized LOC100278083)
- Zm00001eb199420
- Zm00001eb392630
